Organism: Johnevansia muelleri (SeqCode). Proteins placed by automatic annotation (unreviewed entries).

Sub-pathway: heme O from protoheme
Step 1 of 1: heme o synthase (EC 2.5.1.141). Genes: cyoE (CEM_077, A0A078KHS5)
  heme b + (2E,6E)-farnesyl diphosphate + H2O = Fe(II)-heme o + diphosphate [RHEA:28070]

Pathway: heme O biosynthesis (porphyrin-containing compound metabolism) in Johnevansia muelleri (SeqCode).
